Pathway: Two-component system - Hydrogenophaga sp. SNF1
KEGG pathway hydr02020
Organism: Hydrogenophaga sp. SNF1 (Prokaryotes > Bacteria > Betaproteobacteria > Hydrogenophaga)
Projected from a reference pathway through KEGG orthologs, so not all of it need apply to this organism.
Class: Environmental Information Processing > Signal transduction

Two-component signal transduction systems enable bacteria to sense, respond, and adapt to changes in their environment or in their intracellular state. Each two-component system consists of a sensor protein-histidine kinase (HK) and a response regulator (RR). In the prototypical two-component pathway, the sensor HK phosphorylates its own conserved His residue in response to a signal(s) in the environment. Subsequently, the phosphoryl group of HK is transferred onto a specific Asp residue on the RR. The activated RR can then effect changes in cellular physiology, often by regulating gene expression. Two-component pathways thus often enable cells to sense and respond to stimuli by inducing changes in transcription.

Interactions and regulation (reference wiring, genes placed by orthology):
* Orthophosphate is linked to phoR (relation type not given).
* phoR activates phoB by phosphorylation.
* Nitrate/Nitrite is linked to SOM08_06630 [narX] (relation type not given).
* SOM08_06630 [narX] activates SOM08_06635 [narL] by phosphorylation.
* SOM08_06635 [narL] induces expression of SOM08_06655 [narG], narH, narJ and narI.
* Potassium cation is linked to SOM08_13015 [envZ] (relation type not given).
* SOM08_13015 [envZ] activates ompR by phosphorylation.
* Copper is linked to SOM08_14790 [cusS]/SOM08_16490 [cusS] (relation type not given).
* SOM08_14790 [cusS]/SOM08_16490 [cusS] activates SOM08_14795 [cusR]/SOM08_16485 [cusR] by phosphorylation.
* SOM08_10135 [baeS] activates SOM08_10130 [baeR] by phosphorylation.
* SOM08_10130 [baeR] represses expression of SOM08_20505 [mdtA], SOM08_20500 [mdtB] and SOM08_20495 [mdtC].
* Potassium cation activates SOM08_07800 [kdpD].
* SOM08_07800 [kdpD] activates kdpE by phosphorylation.
* kdpE induces expression of kdpA, kdpB and kdpC.
* SOM08_09265 [tctE]/SOM08_18130 [tctE] activates SOM08_09270 [tctD] by phosphorylation.
* SOM08_09270 [tctD] induces expression of SOM08_03220 [tctA] group (SOM08_03220 [tctA], SOM08_09285 [tctA], SOM08_14745 [tctA], SOM08_19920 [tctA]), SOM08_09280 [tctB]/SOM08_14740 [tctB] and SOM08_09275 [tctC]/SOM08_19910 [tctC].
* SOM08_11585 [glnD] activates SOM08_12420 [glnB].
* SOM08_12420 [glnB] activates glnL.
* glnL activates ntrC by phosphorylation.
* ntrC induces expression of glnA group (glnA, SOM08_00570 [glnA], SOM08_00610 [glnA], SOM08_12365 [glnA], SOM08_15155 [glnA], SOM08_19645 [glnA]).
* Nitrogen is linked to glnL and SOM08_01855 [ntrY] (relation type not given).
* SOM08_01855 [ntrY] activates SOM08_01860 [ntrX] by phosphorylation.
* SOM08_00430 [atoC] induces expression of bktB group (bktB, SOM08_02215 [ACAT], SOM08_12125 [ACAT], SOM08_13565 [ACAT], SOM08_14290 [ACAT], SOM08_14575 [ACAT], SOM08_20450 [ACAT], SOM08_20660 [ACAT]).
* SOM08_04985 [pilS] activates the complex of SOM08_04980 [pilR] + rpoN/SOM08_01630 [rpoN] by phosphorylation.
* The complex of SOM08_04980 [pilR] + rpoN/SOM08_01630 [rpoN] induces expression of SOM08_22150 [pilA].
* SOM08_17290 [glrK] activates the complex of SOM08_17300 [glrR] + rpoN/SOM08_01630 [rpoN] by phosphorylation.
* The complex of SOM08_17140 [pilJ] + SOM08_17135 [chpA] + SOM08_17145 [pilI] activates SOM08_17155 [pilG] and SOM08_17150 [pilH] by phosphorylation.
* The complex of SOM08_03750 [cheA] + SOM08_04295 [aer] group (SOM08_04295 [aer], SOM08_07595 [aer], SOM08_19965 [aer], SOM08_03030 [mcp], SOM08_05055 [mcp], SOM08_11840 [mcp], SOM08_18590 [mcp], SOM08_18775 [mcp], SOM08_22335 [mcp], SOM08_22360 [mcp], SOM08_22365 [mcp], SOM08_22370 [mcp], SOM08_22375 [mcp]) + SOM08_22380 [cheW] activates cheY/SOM08_03755 [cheY] and SOM08_03735 [cheB] by phosphorylation.
* SOM08_03735 [cheB] inhibits SOM08_04295 [aer] group by demethylation.
* SOM08_03745 [cheR] activates SOM08_04295 [aer] group by methylation.
* CAI-1 is linked to SOM08_18220 [cqsS]/SOM08_18765 [cqsS]/SOM08_18770 [cqsS] (relation type not given).
* Succinate/Fumarate is linked to SOM08_22065 [dctS] (relation type not given).
* SOM08_22065 [dctS] activates SOM08_22060 [dctR] by phosphorylation.
* SOM08_22060 [dctR] induces expression of dctP group (dctP, SOM08_00145 [dctP], SOM08_00320 [dctP], SOM08_01510 [dctP], SOM08_05105 [dctP], SOM08_06930 [dctP], SOM08_07120 [dctP], SOM08_07185 [dctP], SOM08_08030 [dctP], SOM08_08175 [dctP], SOM08_08190 [dctP], SOM08_09975 [dctP], SOM08_10900 [dctP], SOM08_10925 [dctP], SOM08_12265 [dctP], SOM08_12305 [dctP], SOM08_13745 [dctP], SOM08_14310 [dctP], SOM08_14460 [dctP], SOM08_15170 [dctP], SOM08_18235 [dctP], SOM08_18945 [dctP], SOM08_20050 [dctP], SOM08_20330 [dctP], SOM08_20370 [dctP], SOM08_20620 [dctP]), SOM08_00140 [dctQ] group (SOM08_00140 [dctQ], SOM08_00310 [dctQ], SOM08_03395 [dctQ], SOM08_03510 [dctQ], SOM08_05110 [dctQ], SOM08_06935 [dctQ], SOM08_07115 [dctQ], SOM08_07175 [dctQ], SOM08_08170 [dctQ], SOM08_08195 [dctQ], SOM08_09970 [dctQ], SOM08_10930 [dctQ], SOM08_11010 [dctQ], SOM08_12260 [dctQ], SOM08_12300 [dctQ], SOM08_13740 [dctQ], SOM08_14315 [dctQ], SOM08_14465 [dctQ], SOM08_18240 [dctQ], SOM08_18950 [dctQ], SOM08_20060 [dctQ], SOM08_20325 [dctQ], SOM08_20615 [dctQ], SOM08_21260 [dctQ], SOM08_08025 [dctQM]) and SOM08_00135 [dctM] group (SOM08_00135 [dctM], SOM08_00305 [dctM], SOM08_03400 [dctM], SOM08_03505 [dctM], SOM08_05115 [dctM], SOM08_06940 [dctM], SOM08_07110 [dctM], SOM08_07180 [dctM], SOM08_08165 [dctM], SOM08_08200 [dctM], SOM08_09965 [dctM], SOM08_10935 [dctM], SOM08_11015 [dctM], SOM08_12255 [dctM], SOM08_12295 [dctM], SOM08_13735 [dctM], SOM08_14320 [dctM], SOM08_14470 [dctM], SOM08_18245 [dctM], SOM08_18955 [dctM], SOM08_20055 [dctM], SOM08_20320 [dctM], SOM08_20610 [dctM], SOM08_21255 [dctM], SOM08_08025 [dctQM]).
* SOM08_16745 [algZ] activates SOM08_16740 [algR] by phosphorylation.
* flgM/SOM08_18680 [flgM] inhibits fliA/SOM08_03980 [fliA].

Genes:
* dnaA (SOM08_00005): (GenBank) chromosomal replication initiator protein DnaA [K02313]
* SOM08_00135: TRAP transporter large permease [K11690]
* SOM08_00140: TRAP transporter small permease [K11689]
* SOM08_00145: TRAP transporter substrate-binding protein [K11688]
* SOM08_00305: TRAP transporter large permease [K11690]
* SOM08_00310: TRAP transporter small permease subunit [K11689]
* SOM08_00320: TRAP transporter substrate-binding protein [K11688]
* SOM08_00430: sigma-54 dependent transcriptional regulator [K07714]
* SOM08_00570: glutamine synthetase family protein [K01915; EC 6.3.1.2]
* SOM08_00610: type III glutamate--ammonia ligase [K01915; EC 6.3.1.2]
* wecB (SOM08_01230): (GenBank) UDP-N-acetylglucosamine 2-epimerase (non-hydrolyzing) [K01791; EC 5.1.3.14]
* SOM08_01510: TRAP transporter substrate-binding protein [K11688]
* SOM08_01630: RNA polymerase factor sigma-54 [K03092]
* SOM08_01855: ATP-binding protein [K13598; EC 2.7.13.3]
* SOM08_01860: response regulator [K13599]
* SOM08_02215: acetyl-CoA C-acyltransferase [K00626; EC 2.3.1.9]
* SOM08_03030: methyl-accepting chemotaxis protein [K03406]
* SOM08_03220: tripartite tricarboxylate transporter permease [K07793]
* SOM08_03360: CoA ester lyase [K01644; EC 4.1.3.34]
* dctP (SOM08_03390): (GenBank) TRAP transporter substrate-binding protein DctP [K11688]
* SOM08_03395: TRAP transporter small permease [K11689]
* SOM08_03400: TRAP transporter large permease [K11690]
* SOM08_03505: TRAP transporter large permease [K11690]
* SOM08_03510: TRAP transporter small permease subunit [K11689]
* dctP (SOM08_03515): (GenBank) TRAP transporter substrate-binding protein DctP [K11688]
* SOM08_03635: Do family serine endopeptidase [K04771; EC 3.4.21.107]
* mprF (SOM08_03645): (GenBank) bifunctional lysylphosphatidylglycerol flippase/synthetase MprF [K14205; EC 2.3.2.3]
* SOM08_03735: chemotaxis response regulator protein-glutamate methylesterase [K03412; EC 3.1.1.61, 3.5.1.44]
* SOM08_03745: CheR family methyltransferase [K00575; EC 2.1.1.80]
* SOM08_03750: chemotaxis protein CheW [K03407; EC 2.7.13.3]
* SOM08_03755: response regulator [K03413]
* SOM08_03770: response regulator transcription factor [K07689]
* SOM08_03895: flagellin [K02406]
* SOM08_03900: flagellin [K02406]
* SOM08_03905: flagellin [K02406]
* SOM08_03910: flagellin [K02406]
* SOM08_03920: flagellin [K02406]
* flhD (SOM08_03925): (GenBank) flagellar transcriptional regulator FlhD [K02403]
* flhC (SOM08_03930): (GenBank) flagellar transcriptional regulator FlhC [K02402]
* motA (SOM08_03935): (GenBank) flagellar motor stator protein MotA [K02556]
* cheY (SOM08_03945): (GenBank) chemotaxis response regulator CheY [K03413]
* SOM08_03980: RNA polymerase sigma factor FliA [K02405]
* flgM (SOM08_04000): (GenBank) flagellar biosynthesis anti-sigma factor FlgM [K02398]
* SOM08_04295: methyl-accepting chemotaxis protein [K03776]
* petA (SOM08_04575): (GenBank) ubiquinol-cytochrome c reductase iron-sulfur subunit [K00411; EC 7.1.1.8]
* SOM08_04580: cytochrome bc complex cytochrome b subunit [K00412]
* SOM08_04585: cytochrome c1 [K00413]
* SOM08_04980: sigma-54 dependent transcriptional regulator [K02667]
* SOM08_04985: ATP-binding protein [K02668; EC 2.7.13.3]
* SOM08_05055: methyl-accepting chemotaxis protein [K03406]
* SOM08_05105: TRAP transporter substrate-binding protein [K11688]
* SOM08_05110: TRAP transporter small permease [K11689]
* SOM08_05115: TRAP transporter large permease [K11690]
* SOM08_05435: low molecular weight protein-tyrosine-phosphatase [K25307; EC 3.1.3.48]
* SOM08_05660: cytochrome d ubiquinol oxidase subunit II [K00426; EC 7.1.1.7]
* SOM08_05665: cytochrome ubiquinol oxidase subunit I [K00425; EC 7.1.1.7]
* SOM08_05775: c-type cytochrome [K08738]
* SOM08_06400: TolC family outer membrane protein [K12340]
* SOM08_06630: type IV pili methyl-accepting chemotaxis transducer N-terminal domain-containing protein [K07673; EC 2.7.13.3]
* SOM08_06635: response regulator transcription factor [K07684]
* SOM08_06655: nitrate reductase subunit alpha [K00370; EC 1.7.5.1, 1.7.99.-]
* narH (SOM08_06665): (GenBank) nitrate reductase subunit beta [K00371; EC 1.7.5.1, 1.7.99.-]
* narJ (SOM08_06670): (GenBank) nitrate reductase molybdenum cofactor assembly chaperone [K00373]
* narI (SOM08_06675): (GenBank) respiratory nitrate reductase subunit gamma [K00374; EC 1.7.5.1, 1.7.99.-]
* SOM08_06930: TRAP transporter substrate-binding protein [K11688]
* SOM08_06935: TRAP transporter small permease subunit [K11689]
* SOM08_06940: TRAP transporter large permease subunit [K11690]
* SOM08_07110: TRAP transporter large permease [K11690]
* SOM08_07115: TRAP transporter small permease [K11689]
* SOM08_07120: TRAP transporter substrate-binding protein [K11688]
* SOM08_07175: TRAP transporter small permease [K11689]
* SOM08_07180: TRAP transporter large permease subunit [K11690]
* SOM08_07185: TRAP transporter substrate-binding protein [K11688]
* SOM08_07460: Crp/Fnr family transcriptional regulator [K10914]
* SOM08_07595: methyl-accepting chemotaxis protein [K03776]
* bktB (SOM08_07710): (GenBank) beta-ketothiolase BktB [K00626; EC 2.3.1.9]
* kdpE (SOM08_07795): (GenBank) two-component system response regulator KdpE [K07667]
* SOM08_07800: DUF4118 domain-containing protein [K07646; EC 2.7.13.3]
* kdpC (SOM08_07805): (GenBank) potassium-transporting ATPase subunit KdpC [K01548]
* kdpB (SOM08_07810): (GenBank) potassium-transporting ATPase subunit KdpB [K01547; EC 7.2.2.6]
* kdpA (SOM08_07815): (GenBank) potassium-transporting ATPase subunit KdpA [K01546]
* SOM08_08025: TRAP transporter large permease subunit [K21393]
* SOM08_08030: TRAP transporter substrate-binding protein [K11688]
* SOM08_08165: TRAP transporter large permease subunit [K11690]
* SOM08_08170: TRAP transporter small permease [K11689]
* SOM08_08175: TRAP transporter substrate-binding protein [K11688]
* SOM08_08190: TRAP transporter substrate-binding protein [K11688]
* SOM08_08195: TRAP transporter small permease [K11689]
* SOM08_08200: TRAP transporter large permease subunit [K11690]
* glnA (SOM08_08305): (GenBank) type I glutamate--ammonia ligase [K01915; EC 6.3.1.2]
* glnL (SOM08_08315): (GenBank) nitrogen regulation protein NR(II) [K07708; EC 2.7.13.3]
* ntrC (SOM08_08320): (GenBank) nitrogen regulation protein NR(I) [K07712]
* SOM08_09265: sensor histidine kinase [K07649; EC 2.7.13.3]
* SOM08_09270: response regulator transcription factor [K07774]
* SOM08_09275: tripartite tricarboxylate transporter substrate-binding protein [K07795]
* SOM08_09280: tripartite tricarboxylate transporter TctB family protein [K07794]
* SOM08_09285: tripartite tricarboxylate transporter permease [K07793]
* SOM08_09370: spore coat U domain-containing protein [K27078]
* SOM08_09375: fimbria/pilus outer membrane usher protein [K07347]
* SOM08_09380: fimbria/pilus periplasmic chaperone [K07346]
* SOM08_09385: spore coat U domain-containing protein [K27078]
* pstS (SOM08_09795): (GenBank) phosphate ABC transporter substrate-binding protein PstS [K02040]
* phoB (SOM08_09820): (GenBank) phosphate regulon transcriptional regulator PhoB [K07657]
* phoR (SOM08_09825): (GenBank) phosphate regulon sensor histidine kinase PhoR [K07636; EC 2.7.13.3]
* SOM08_09965: TRAP transporter large permease [K11690]
* SOM08_09970: TRAP transporter small permease [K11689]
* SOM08_09975: TRAP transporter substrate-binding protein [K11688]
* fliA (SOM08_10010): (GenBank) RNA polymerase sigma factor FliA [K02405]
* SOM08_10130: response regulator [K07664]
* SOM08_10135: ATP-binding protein [K07642; EC 2.7.13.3]
* SOM08_10610: Crp/Fnr family transcriptional regulator [K10914]
* SOM08_10900: TRAP transporter substrate-binding protein [K11688]
* SOM08_10925: TRAP transporter substrate-binding protein [K11688]
* SOM08_10930: TRAP transporter small permease [K11689]
* SOM08_10935: TRAP transporter large permease [K11690]
* SOM08_10960: ATP-binding protein [K20975; EC 2.7.13.3]
* dctP (SOM08_11005): (GenBank) TRAP transporter substrate-binding protein DctP [K11688]
* SOM08_11010: TRAP transporter small permease subunit [K11689]
* SOM08_11015: TRAP transporter large permease subunit [K11690]
* SOM08_11145: TolC family protein [K12340]
* SOM08_11245: Crp/Fnr family transcriptional regulator [K10914]
* SOM08_11585: [protein-PII] uridylyltransferase [K00990; EC 2.7.7.59]
* SOM08_11840: methyl-accepting chemotaxis protein [K03406]
* SOM08_11870: XrtA/PEP-CTERM system exopolysaccharide export protein [K01991]
* SOM08_12125: acetyl-CoA C-acetyltransferase [K00626; EC 2.3.1.9]
* SOM08_12255: TRAP transporter large permease [K11690]
* SOM08_12260: TRAP transporter small permease subunit [K11689]
* SOM08_12265: C4-dicarboxylate TRAP transporter substrate-binding protein [K11688]
* SOM08_12295: TRAP transporter large permease [K11690]
* SOM08_12300: TRAP transporter small permease subunit [K11689]
* SOM08_12305: TRAP transporter substrate-binding protein [K11688]
* SOM08_12365: hypothetical protein [K01915; EC 6.3.1.2]
* SOM08_12420: P-II family nitrogen regulator [K04751]
* SOM08_12800: c-type cytochrome [K08738]
* ccoN (SOM08_12880): (GenBank) cytochrome-c oxidase, cbb3-type subunit I [K00404; EC 7.1.1.9]
* ccoO (SOM08_12885): (GenBank) cytochrome-c oxidase, cbb3-type subunit II [K00405]
* SOM08_12890: cbb3-type cytochrome c oxidase subunit 3 [K00407]
* ccoP (SOM08_12895): (GenBank) cytochrome-c oxidase, cbb3-type subunit III [K00406]
* SOM08_13015: ATP-binding protein [K07638; EC 2.7.13.3]
* ompR (SOM08_13020): (GenBank) two-component system response regulator OmpR [K07659]
* SOM08_13565: acetyl-CoA C-acetyltransferase [K00626; EC 2.3.1.9]
* SOM08_13735: TRAP transporter large permease subunit [K11690]
* SOM08_13740: TRAP transporter small permease [K11689]
* SOM08_13745: C4-dicarboxylate TRAP transporter substrate-binding protein [K11688]
* SOM08_13780: Crp/Fnr family transcriptional regulator [K10914]
* rpoN (SOM08_13910): (GenBank) RNA polymerase factor sigma-54 [K03092]
* SOM08_14290: thiolase family protein [K00626; EC 2.3.1.9]
* SOM08_14310: TRAP transporter substrate-binding protein [K11688]
* SOM08_14315: TRAP transporter small permease [K11689]
* SOM08_14320: TRAP transporter large permease [K11690]
* SOM08_14460: C4-dicarboxylate TRAP transporter substrate-binding protein [K11688]
* SOM08_14465: TRAP transporter small permease [K11689]
* SOM08_14470: TRAP transporter large permease [K11690]
* SOM08_14525: hybrid sensor histidine kinase/response regulator [K19622]
* SOM08_14575: acetyl-CoA C-acyltransferase [K00626; EC 2.3.1.9]
* SOM08_14740: tripartite tricarboxylate transporter TctB family protein [K07794]
* SOM08_14745: tripartite tricarboxylate transporter permease [K07793]
* SOM08_14790: heavy metal sensor histidine kinase [K07644; EC 2.7.13.3]
* SOM08_14795: heavy metal response regulator transcription factor [K07665]
* SOM08_15155: glutamine synthetase family protein [K01915; EC 6.3.1.2]
* SOM08_15170: TRAP transporter substrate-binding protein [K11688]
* SOM08_15740: type II secretion system F family protein [K12511]
* SOM08_15745: type II secretion system F family protein [K12510]
* SOM08_15750: ATPase, T2SS/T4P/T4SS family [K02283; EC 7.4.2.8]
* SOM08_15755: pilus assembly protein N-terminal domain-containing protein [K02280]
* cpaB (SOM08_15760): (GenBank) Flp pilus assembly protein CpaB [K02279]
* SOM08_15765: hypothetical protein [K02651]
* SOM08_15785: hypothetical protein [K02651]
* SOM08_16000: aldolase/citrate lyase family protein [K01644; EC 4.1.3.34]
* SOM08_16155: DegQ family serine endoprotease [K04771; EC 3.4.21.107]
* SOM08_16485: heavy metal response regulator transcription factor [K07665]
* SOM08_16490: heavy metal sensor histidine kinase [K07644; EC 2.7.13.3]
* SOM08_16740: LytTR family DNA-binding domain-containing protein [K08083]
* SOM08_16745: histidine kinase [K08082; EC 2.7.13.3]
* SOM08_16910: COX15/CtaA family protein [K02259; EC 1.17.99.9]
* SOM08_17135: Hpt domain-containing protein [K06596]
* SOM08_17140: methyl-accepting chemotaxis protein [K02660]
* SOM08_17145: chemotaxis protein CheW [K02659]
* SOM08_17150: response regulator [K02658]
* SOM08_17155: response regulator [K02657]
* SOM08_17290: ATP-binding protein [K07711; EC 2.7.13.3]
* SOM08_17300: sigma 54-interacting transcriptional regulator [K07715]
* SOM08_18130: ATP-binding protein [K07649; EC 2.7.13.3]
* SOM08_18215: helix-turn-helix transcriptional regulator [K19666]
* SOM08_18220: HAMP domain-containing sensor histidine kinase [K10916; EC 2.7.13.3, 3.1.3.-]
* SOM08_18235: TRAP transporter substrate-binding protein [K11688]
* SOM08_18240: TRAP transporter small permease subunit [K11689]
* SOM08_18245: TRAP transporter large permease subunit [K11690]
* SOM08_18405: Crp/Fnr family transcriptional regulator [K10914]
* SOM08_18590: methyl-accepting chemotaxis protein [K03406]
* SOM08_18600: flagellin [K02406]
* SOM08_18680: flagellar biosynthesis anti-sigma factor FlgM [K02398]
* motA (SOM08_18690): (GenBank) flagellar motor stator protein MotA [K02556]
* fliA (SOM08_18695): (GenBank) RNA polymerase sigma factor FliA [K02405]
* SOM08_18765: HAMP domain-containing sensor histidine kinase [K10916; EC 2.7.13.3, 3.1.3.-]
* SOM08_18770: HAMP domain-containing sensor histidine kinase [K10916; EC 2.7.13.3, 3.1.3.-]
* SOM08_18775: methyl-accepting chemotaxis protein [K03406]
* SOM08_18945: TRAP transporter substrate-binding protein [K11688]
* SOM08_18950: TRAP transporter small permease [K11689]
* SOM08_18955: TRAP transporter large permease [K11690]
* SOM08_19645: glutamine synthetase family protein [K01915; EC 6.3.1.2]
* SOM08_19910: tripartite tricarboxylate transporter substrate binding protein [K07795]
* SOM08_19920: tripartite tricarboxylate transporter permease [K07793]
* SOM08_19965: PAS domain-containing protein [K03776]
* SOM08_19975: response regulator transcription factor [K07689]
* SOM08_20050: DctP family TRAP transporter solute-binding subunit [K11688]
* SOM08_20055: TRAP transporter large permease [K11690]
* SOM08_20060: TRAP transporter small permease [K11689]
* SOM08_20320: TRAP transporter large permease [K11690]
* SOM08_20325: TRAP transporter small permease [K11689]
* SOM08_20330: TRAP transporter substrate-binding protein [K11688]
* SOM08_20370: TRAP transporter substrate-binding protein [K11688]
* dctP (SOM08_20420): (GenBank) TRAP transporter substrate-binding protein DctP [K11688]
* SOM08_20450: thiolase family protein [K00626; EC 2.3.1.9]
* SOM08_20495: efflux RND transporter permease subunit [K07789]
* SOM08_20500: efflux RND transporter permease subunit [K07788]
* SOM08_20505: efflux RND transporter periplasmic adaptor subunit [K07799]
* SOM08_20610: TRAP transporter large permease [K11690]
* SOM08_20615: TRAP transporter small permease [K11689]
* SOM08_20620: TRAP transporter substrate-binding protein [K11688]
* SOM08_20660: acetyl-CoA acetyltransferase [K00626; EC 2.3.1.9]
* SOM08_20700: CoA ester lyase [K01644; EC 4.1.3.34]
* SOM08_20875: Crp/Fnr family transcriptional regulator [K10914]
* SOM08_20960: cyclic nucleotide-binding domain-containing protein [K10914]
* SOM08_21255: TRAP transporter large permease [K11690]
* SOM08_21260: TRAP transporter small permease [K11689]
* dctP (SOM08_21265): (GenBank) TRAP transporter substrate-binding protein DctP [K11688]
* SOM08_22040: polysaccharide biosynthesis/export family protein [K01991]
* SOM08_22060: response regulator [K11712]
* SOM08_22065: PAS domain S-box protein [K11711; EC 2.7.13.3]
* SOM08_22150: pilin [K02650]
* SOM08_22335: methyl-accepting chemotaxis protein [K03406]
* SOM08_22360: methyl-accepting chemotaxis protein [K03406]
* SOM08_22365: methyl-accepting chemotaxis protein [K03406]
* SOM08_22370: methyl-accepting chemotaxis protein [K03406]
* SOM08_22375: methyl-accepting chemotaxis protein [K03406]
* SOM08_22380: chemotaxis protein CheW [K03408]
* SOM08_22435: cyclic nucleotide-binding domain-containing protein [K10914]

Compounds on the reference map, across all species:
Oxygen; Orthophosphate; Pyruvate; L-Glutamate; D-Glucose; Manganese; Oxaloacetate; Zinc cation; Succinate; L-Aspartate; L-Glutamine; Copper; Nitrite; D-Glucose 6-phosphate; Fumarate; (S)-Malate; Citrate; Acetoacetate; CO; Potassium cation; Nitrate; Hydrogen; Nickel; Magnesium cation; Ubiquinone; Nitric oxide; L-Noradrenaline; Nitrogen; L-Adrenaline; Menaquinone; L-Fucose; Trimethylamine N-oxide; Bacitracin; Tetrathionate; (3R)-3-Hydroxydodecanoyl-[acyl-carrier protein]; 2-Demethylmenaquinone; Fe-enterobactin; Vancomycin; Lead; Polymyxin B; N-(3-(S)-Hydroxybutyryl)homoserine lactone; 3-Hydroxy-palmitic acid methyl ester; Ramoplanin A2; Colistin sulfate; Fe3+; AI-2; 3',5'-Cyclic diGMP; CAI-1; 12-Methyltetradecanoic acid; cis-11-Methyl-2-dodecenoic acid; AIP-1; CSP; AIP-2; AIP-3; AIP-4; AgrD1 peptide

Related pathways:
* Oxidative phosphorylation; Peptidoglycan biosynthesis; Nitrogen metabolism; Bacterial chemotaxis; Flagellar assembly; Bacterial secretion system
